Carbohydrate-active enzymes of one genome, by CAZy family (locus or protein name [GenBank protein]).
Glycoside Hydrolases (GH) in 71 proteins; GlycosylTransferases (GT) in 52 proteins; Carbohydrate Esterases (CE) in 5 proteins; Carbohydrate-Binding Modules (CBM) in 13 proteins

GH1
  AM452_22810 [AYA14097.1]
  AM452_17420 [AYA13127.1]
  AM452_18185 [AYA13264.1]
  AM452_14425 [AYA12584.1]
  AM452_16065 [AYA12882.1]
  AM452_05350 [AYA10923.1]
GH2
  AM452_10620 [AYA11891.1]
  AM452_05330 [AYA10920.1]
  AM452_03330 (LacZ) [AYA10568.1]
  AM452_00720 (LacZ) [AYA10097.1]
GH3
  AM452_07405 [AYA14472.1]
  AM452_14385 [AYA12576.1]
  AM452_08330 [AYA11473.1]
GH4
  AM452_22690 [AYA14075.1]
  AM452_16320 [AYA12933.1]
  AM452_08140 [AYA11436.1]
GH5
  AM452_01000 [AYA10139.1]
GH8
  AM452_21315 [AYA13834.1]
  AM452_21355 [AYA14577.1]
GH13
  AM452_23300 [AYA14184.1]
  AM452_00285 (TreC) [AYA10030.1]
  AM452_11430 [AYA12045.1]
  AM452_10070 [AYA11785.1]
  AM452_13380 [AYA12392.1]
  AM452_10525 (TreY) [AYA11873.1]
GH18
  AM452_07975 [AYA11404.1]
GH18+CBM5+CBM5
  AM452_05840 [AYA11010.1]
GH19
  AM452_14890 [AYA12670.1]
GH19+CBM73
  AM452_05850 [AYA11012.1]
GH20
  AM452_00305 [AYA10034.1]
GH23
  AM452_18470 [AYA13314.1]
  AM452_14775 [AYA12648.1]
  AM452_01535 [AYA10236.1]
  AM452_12415 [AYA12216.1]
  AM452_16460 [AYA12961.1]
  AM452_05845 [AYA11011.1]
GH23+CBM50+CBM50
  AM452_02545 [AYA10422.1]
GH24
  AM452_21250 (fragment) [AYA13821.1]
  AM452_04975 [AYA14458.1]
  AM452_07645 [AYA11342.1]
GH31
  AM452_22245 [AYA13996.1]
  AM452_22925 [AYA14117.1]
  AM452_05385 [AYA10930.1]
GH32
  AM452_10685 [AYA11903.1]
  AM452_14275 [AYA12554.1]
GH36
  AM452_22115 [AYA13970.1]
GH37
  AM452_21235 (TreF) [AYA13818.1]
  AM452_12395 (TreA) [AYA12212.1]
GH38
  AM452_00265 [AYA10026.1]
  AM452_04630 [AYA10803.1]
GH43
  AM452_02055 [AYA10337.1]
GH43+CBM91
  AM452_00395 [AYA10048.1]
GH73
  AM452_23305 [AYA14185.1]
  AM452_07270 (FlgJ) [AYA11277.1]
GH77
  AM452_20760 [AYA13726.1]
GH102
  AM452_17830 [AYA13206.1]
GH103
  AM452_17340 [AYA13111.1]
GH108
  AM452_06320 [AYA11101.1]
GH186
  AM452_07110 (MdoG) [AYA11247.1]
  AM452_10135 (MdoD) [AYA11798.1]
GHnc
  AM452_26080 [AYA14828.1]
  AM452_25320 [AYA14692.1]
  AM452_22720 [AYA14081.1]
  AM452_24860 [AYA14617.1]
  AM452_07360 [AYA11294.1]
GT2
  AM452_18575 (PgaC) [AYA13333.1]
  AM452_20905 [AYA13754.1]
  AM452_23100 [AYA14149.1]
  AM452_23045 [AYA14138.1]
  AM452_23035 [AYA14136.1]
  AM452_25120 [AYA14655.1]
  AM452_20980 [AYA13769.1]
  AM452_07115 [AYA11248.1]
  AM452_13845 [AYA12476.1]
  AM452_10590 [AYA11885.1]
  AM452_13975 (WcaA) [AYA12502.1]
  AM452_13955 (WcaE) [AYA12498.1]
GT2+GT4
  AM452_13350 [AYA12386.1]
GT2+GT4+GT4
  AM452_25140 (fragment) [AYA14659.1]
GT4
  AM452_23055 [AYA14140.1]
  AM452_23050 [AYA14139.1]
  AM452_13855 [AYA12478.1]
  AM452_13830 [AYA12474.1]
  AM452_13835 [AYA12475.1]
  AM452_13900 (WcaL) [AYA12487.1]
  AM452_13930 (WcaI) [AYA12493.1]
GT5
  AM452_20800 [AYA13734.1]
GT9
  AM452_23065 [AYA14142.1]
  AM452_23060 (RfaQ) [AYA14141.1]
  AM452_23070 [AYA14143.1]
GT19
  AM452_02395 [AYA10399.1]
GT20
  AM452_12975 [AYA12321.1]
GT26
  AM452_21660 [AYA13889.1]
GT28
  AM452_01955 (MurG) [AYA10317.1]
GT30
  AM452_23040 [AYA14137.1]
GT35
  AM452_20795 [AYA13733.1]
  AM452_20765 [AYA13727.1]
GT51
  AM452_20665 [AYA13709.1]
  AM452_19690 [AYA13537.1]
  AM452_02230 (MrcB) [AYA10369.1]
  AM452_16305 [AYA12930.1]
GT56
  AM452_21670 [AYA13891.1]
GT83
  AM452_20965 [AYA13766.1]
GT107+GT107
  AM452_25090 [AYA14650.1]
GT119
  AM452_01950 [AYA10316.1]
  AM452_04265 [AYA10744.1]
GT120
  AM452_21665 [AYA13890.1]
GT121
  AM452_23095 [AYA14148.1]
  AM452_13840 [AYA14523.1]
GTnc
  AM452_25125 [AYA14656.1]
  AM452_25115 [AYA14654.1]
  AM452_23105 [AYA14150.1]
  AM452_13345 [AYA12385.1]
  AM452_13965 (WcaC) [AYA12500.1]
  AM452_06345 [AYA11106.1]
CE4
  AM452_06795 (PuuE) [AYA11191.1]
CE4+GH153
  AM452_18570 (PgaB) [AYA13332.1]
CE8
  AM452_05040 [AYA10864.1]
CE9
  AM452_04420 [AYA10766.1]
CE11
  AM452_01985 (LpxC) [AYA10323.1]
CBM34+GH13
  AM452_03010 [AYA10509.1]
CBM48+GH13
  AM452_20815 [AYA13737.1]
  AM452_20810 [AYA13736.1]
  AM452_10520 (GlgX) [AYA11872.1]
  AM452_10530 (TreZ) [AYA11874.1]
CBM50
  AM452_17580 [AYA13157.1]
  AM452_18105 [AYA13251.1]
  AM452_12765 [AYA12282.1]
CBM50+CBM50
  AM452_15630 [AYA12808.1]

The entry described above is Enterobacter cloacae AR_0073.